L-histidine biosynthesis in Psychroflexus aurantiacus

Class: Amino-acid biosynthesis. Proteins placed by automatic annotation (unreviewed entries).

Sub-pathway: L-histidine from 5-phospho-alpha-D-ribose 1-diphosphate
Step 1 of 9: ATP phosphoribosyltransferase (EC 2.4.2.17). Genes: hisG (G3567_08915, A0A6B3R1X7)
  1-(5-phospho-beta-D-ribosyl)-ATP + diphosphate = 5-phospho-alpha-D-ribose 1-diphosphate + ATP [RHEA:18473]
Step 3 of 9: phosphoribosyl-AMP cyclohydrolase (EC 3.5.4.19); phosphoribosyl-ATP diphosphatase (EC 3.6.1.31). Genes: hisI (G3567_08950, A0A6B3R106)
  1-(5-phospho-beta-D-ribosyl)-5'-AMP + H2O = 1-(5-phospho-beta-D-ribosyl)-5-[(5-phospho-beta-D-ribosylamino)methylideneamino]imidazole-4-carboxamide [RHEA:20049]
  1-(5-phospho-beta-D-ribosyl)-ATP + H2O = 1-(5-phospho-beta-D-ribosyl)-5'-AMP + diphosphate + H(+) [RHEA:22828]
Step 4 of 9: 1-(5-phosphoribosyl)-5-[(5-phosphoribosylamino)methylideneamino]imidazole-4-carboxamide isomerase (EC 5.3.1.16). Genes: hisA (G3567_08940, A0A6B3R515)
  1-(5-phospho-beta-D-ribosyl)-5-[(5-phospho-beta-D-ribosylamino)methylideneamino]imidazole-4-carboxamide = 5-[(5-phospho-1-deoxy-D-ribulos-1-ylimino)methylamino]-1-(5-phospho-beta-D-ribosyl)imidazole-4-carboxamide [RHEA:15469]
Step 5 of 9: imidazole glycerol-phosphate synthase (EC 4.3.2.10). Genes: hisF (G3567_08945, A0A6B3R2J2)
  5-[(5-phospho-1-deoxy-D-ribulos-1-ylimino)methylamino]-1-(5-phospho-beta-D-ribosyl)imidazole-4-carboxamide + L-glutamine = D-erythro-1-(imidazol-4-yl)glycerol 3-phosphate + 5-amino-1-(5-phospho-beta-D-ribosyl)imidazole-4-carboxamide + L-glutamate + H(+) [RHEA:24793]
Step 5 of 9: imidazole glycerol-phosphate synthase (EC 4.3.2.10); glutaminase (EC 3.5.1.2). Genes: hisH (G3567_08935, A0A6B3R0Y1)
  5-[(5-phospho-1-deoxy-D-ribulos-1-ylimino)methylamino]-1-(5-phospho-beta-D-ribosyl)imidazole-4-carboxamide + L-glutamine = D-erythro-1-(imidazol-4-yl)glycerol 3-phosphate + 5-amino-1-(5-phospho-beta-D-ribosyl)imidazole-4-carboxamide + L-glutamate + H(+) [RHEA:24793]
  L-glutamine + H2O = L-glutamate + NH4(+) [RHEA:15889]
Step 6 of 9: imidazoleglycerol-phosphate dehydratase (EC 4.2.1.19); histidinol-phosphatase (EC 3.1.3.15). Genes: hisB (G3567_08930, A0A6B3R5H6)
  D-erythro-1-(imidazol-4-yl)glycerol 3-phosphate = 3-(imidazol-4-yl)-2-oxopropyl phosphate + H2O [RHEA:11040]
  L-histidinol phosphate + H2O = L-histidinol + phosphate [RHEA:14465]
Step 7 of 9: histidinol-phosphate transaminase (EC 2.6.1.9). Genes: hisC (G3567_08925, A0A6B3R9M4)
  L-histidinol phosphate + 2-oxoglutarate = 3-(imidazol-4-yl)-2-oxopropyl phosphate + L-glutamate [RHEA:23744]
Step 9 of 9: histidinol dehydrogenase (EC 1.1.1.23). Genes: hisD (G3567_08920, A0A6B3R0X1)
  L-histidinol + 2 NAD(+) + H2O = L-histidine + 2 NADH + 3 H(+) [RHEA:20641]
